Organism: Actinidia chinensis
Source: MapMan bin assignment (PLAZA 5.0)

Genes assigned to this bin (1):
- Actinidia36046

MapMan bin: External stimuli response > symbiont > lipid biosynthesis > glycerol-3-phosphate acyl transferase (RAM2)
Identifier: 26.10.3.2
Parent bin: External stimuli response > symbiont > lipid biosynthesis
